Glycine biosynthesis in Sphingomonas suaedae

Class: Amino-acid biosynthesis. Proteins placed by automatic annotation (unreviewed entries).

Sub-pathway: glycine from L-serine
Step 1 of 1: glycine hydroxymethyltransferase (EC 2.1.2.1). Genes: glyA (FPZ54_15340, A0A518RII1)
  (6R)-5,10-methylene-5,6,7,8-tetrahydrofolate + glycine + H2O = (6S)-5,6,7,8-tetrahydrofolate + L-serine [RHEA:15481]
